Pathway: Chlorocyclohexane and chlorobenzene degradation - Streptomyces flavofungini
KEGG pathway sfp00361
Organism: Streptomyces flavofungini (Prokaryotes > Bacteria > Actinomycetota > Streptomyces)
Derived from the reference map by orthology, which does not show that the pathway is active here.
Class: Metabolism > Xenobiotics biodegradation and metabolism

Reactions
- Chloroacetic acid => Glycolate. Chloroacetic acid + H2O <=> Glycolate + Hydrochloric acid (R05287, EC 3.8.1.2, 3.8.1.3). Catalysed by 2-haloacid dehalogenase: QUY26_21495; haloacetate dehalogenase: QUY26_17175.
